EMBL GEMs Desulfobacter vibrioformis DSM 8776: genome-scale metabolic model of Desulfobacter vibrioformis DSM 8776
Built automatically with CarveMe from the RefSeq genome (Machado et al. 2018, PMID 30192979).

The model has 1397 reactions, 1062 metabolites and 748 genes. Metabolites by compartment: cytosol 778, periplasm 159, extracellular space 125.
The model file names no subsystems; reactions are grouped by the subsystem or pathway that their identifiers have in BiGG, VMH, KEGG or MetaCyc, so a group may be only a fragment of its pathway.

Subsystems (reactions, genes):
- Exchange and demand reactions: 126, 0
- Cell Envelope Biosynthesis: 112, 51
- Cofactor and Prosthetic Group Biosynthesis: 105, 89
- Glycerophospholipid metabolism: 100, 14
- Transport, Inner Membrane: 81, 42
- Nucleotide Salvage Pathway: 78, 52
- Lipopolysaccharide Biosynthesis / Recycling: 57, 29
- Transport, Outer Membrane Porin: 52, 1
- Membrane Lipid Metabolism: 51, 23
- Alternate Carbon Metabolism: 47, 54
- Transport: 44, 60
- Murein Recycling: 32, 19
- Inorganic Ion Transport and Metabolism: 29, 26
- Transport, extracellular: 27, 15
- Arginine and proline metabolism: 26, 31
- Tyrosine, Tryptophan, and Phenylalanine Metabolism: 22, 22
- Purine and Pyrimidine Biosynthesis: 21, 21
- Glycolysis / Gluconeogenesis: 20, 30
- Reactions with no subsystem: 17, 18
- Transport, Outer Membrane: 16, 4
- Valine, leucine, and isoleucine metabolism: 16, 17
- Oxidative Phosphorylation: 16, 21
- Amino Acid Metabolism: 13, 12
- Methionine Metabolism: 13, 9
- Histidine metabolism: 12, 13
- Cysteine Metabolism: 11, 13
- Folate Metabolism: 11, 12
- Murein Biosynthesis: 11, 10
- Aromatic Compound degradation: 10, 4
- Pyruvate metabolism: 10, 10
- Amino acids and related molecules: 10, 5
- Membrane Metabolism: 10, 6
- Threonine and Lysine Metabolism: 9, 12
- Citric Acid Cycle: 8, 10
- Aromatic Compounds Degradation, B Ketoadipate pathway: 7, 2
- Energy Metabolism: 7, 11
- 4 hydroxyphenylacetate catabolism: 6, 1
- Lipids: 6, 3
- Alanine and Aspartate Metabolism: 6, 12
- Glycine and Serine Metabolism: 6, 7
- Vitamins and Cofactor Biosynthesis: 6, 4
- Lysine metabolism: 5, 5
- Anaplerotic Reactions: 5, 7
- Pentose phosphate pathway: 5, 6
- Nucleotide Metabolism: 4, 5
- Nucleotides: 4, 3
- Carbohydrates and related molecules: 4, 2
- Methylglyoxal Metabolism: 4, 5
- Purine metabolism: 4, 0
- Valine, leucine and isoleucine degradation: 4, 4
- Central Metabolism: 4, 9
- Glutamate metabolism: 4, 5
- Fatty Acid Degradation: 3, 4
- Lysine biosynthesis: 3, 1
- Butanoate metabolism: 3, 1
- Fatty acid activation: 3, 3
- TCA cycle: 3, 6
- Glyoxylate and dicarboxylate metabolism: 3, 3
- Sulfur metabolism: 3, 2
- Aromatic Acid Breakdown: 2, 3
- Propanoate metabolism: 2, 3
- Tryptophan metabolism: 2, 1
- Aromatic Compounds Degradation, Toluene Pathway: 2, 1
- Pyrimidine metabolism: 2, 2
- Folate biosynthesis: 2, 1
- Polyprenyl Metabolism: 2, 1
- Fructose and mannose metabolism: 2, 2
- Wood Ljungadhl Pathway: 2, 3
- Glutathione metabolism: 2, 2
- Mannitol Metabolism: 2, 0
- Biomass and maintenance functions: 2, 2
- Gluconeogenesis: 2, 0
- Respiration: 2, 2
- Glycogen and sucrose metabolism: 2, 2
- Ubiquinone and other terpenoid-quinone biosynthesis: 1, 1
- Benzoate degradation: 1, 1
- Aminosugars metabolism: 1, 0
- Nucleotides and nucleic acids: 1, 0
- Thiamine metabolism: 1, 0
- Redox Metabolism: 1, 1
- Urea cycle/amino group metabolism: 1, 1
- Coenzymes and prosthetic groups: 1, 1
- UTP/CTP de novo Synthesis: 1, 0
- Pyrimidine catabolism: 1, 1
- Fatty Acid Metabolism: 1, 0
- Fatty acid synthesis: 1, 0
- Phosphate and sulfur: 1, 0
- Membrane bioenergetics: 1, 0
- Glycine, serine and threonine metabolism: 1, 4
- One carbon pool by folate: 1, 2
- Glycerolipid metabolism: 1, 1
- Other Amino Acid Metabolism: 1, 0
- Nitrite metabolism: 1, 1
- Tyrosine metabolism: 1, 2
- Inositol phosphate metabolism: 1, 1
- NAD Metabolism: 1, 1
- Nicotinate and nicotinamide metabolism: 1, 1
- Other: 1, 0
- Nitrogen metabolism: 1, 0
- Nitrate Reduction Pathway: 1, 0
- Oxidoreduction of electron transfer metabolites: 1, 1
- SUCC transport: 1, 1
- Lipopolysaccharide biosynthesis: 1, 0
- Glycine, serine, alanine, and threonine metabolism: 1, 1
- UREA CYCLE: 1, 7
- Transport, ABC system: 1, 5

Biomass reaction Biomass reaction: 0.000215957 10-Formyltetrahydrofolate + 0.497466 L-Alanine + 0.000215957 S-Adenosyl-L-methionine + 0.286451 L-Arginine + 0.233442 L-Asparagine + 0.233442 L-Aspartate + 52.4155 ATP + 0.00504062 Calcium + 0.00504062 Chloride + 0.000557809 Coenzyme A + 9.68419e-05 Co2+ + 0.129292 CTP + 0.000686609 Cu2+ + 0.0886878 L-Cysteine + 0.0253397 DATP + 0.0261638 DCTP + 0.0261638 DGTP + 0.0253397 DTTP + 0.000215957 Flavin adenine dinucleotide oxidized + 0.00650293 Fe2+ + 0.00756142 Fe3+ + 0.254849 L-Glutamine + 0.254849 L-Glutamate + 0.59329 Glycine + 0.208303 GTP + 47.0666 H2O + 0.0917461 L-Histidine + 0.281354 L-Isoleucine + 0.189029 Potassium + 0.436303 L-Leucine + 0.332324 L-Lysine + 0.148832 L-Methionine + 0.00840103 Magnesium + 0.000215957 5,10-Methylenetetrahydrofolate + 0.000669178 Mn2+ + 9.68419e-05 Menaquinol 8 + 0.00177318 Nicotinamide adenine dinucleotide + 0.000432883 Nicotinamide adenine dinucleotide phosphate + 0.179414 L-Phenylalanine + 0.214074 L-Proline + 0.000215957 Pyridoxal 5'-phosphate + 0.000215957 Riboflavin + 0.208977 L-Serine + 0.004201 Sulfate + 0.000215957 5,6,7,8-Tetrahydrofolate + 0.000215957 Thiamine diphosphate + 0.245675 L-Threonine + 0.0550478 L-Tryptophan + 0.133541 L-Tyrosine + 0.0968419 Undecaprenyl-diphospho-N-acetylmuramoyl-(N-acetylglucosamine)-L-ala-D-glu-meso-2,6-diaminopimeloyl-D-ala-D-ala + 0.139553 UTP + 0.409798 L-Valine + 0.000330231 Zinc => 52.2462 ADP + 52.2462 H+ + 52.242 Phosphate + 0.749462 Diphosphate